Pathway: Pantothenate and CoA biosynthesis - Geomonas subterranea
KEGG pathway gsub00770
Organism: Geomonas subterranea (Prokaryotes > Bacteria > Thermodesulfobacteriota > Geomonas)
The steps and any description are KEGG's general ones. This genome's genes are matched to them by orthology.
Class: Metabolism > Metabolism of cofactors and vitamins

## Coenzyme A biosynthesis, pantothenate => CoA (module M00120, complete in this genome)
(1) Pantothenate => D-4'-Phosphopantothenate. ATP + Pantothenate <=> ADP + D-4'-Phosphopantothenate (R03018, EC 2.7.1.33). Catalysed by type III pantothenate kinase: KP001_04655.
(2) D-4'-Phosphopantothenate => (R)-4'-Phosphopantothenoyl-L-cysteine. CTP + D-4'-Phosphopantothenate + L-Cysteine <=> CMP + Diphosphate + (R)-4'-Phosphopantothenoyl-L-cysteine (R04231, EC 6.3.2.5). Catalysed by phosphopantothenoylcysteine decarboxylase / phosphopantothenate---cysteine ligase: coaBC (KP001_03350).
(3) (R)-4'-Phosphopantothenoyl-L-cysteine => Pantetheine 4'-phosphate. (R)-4'-Phosphopantothenoyl-L-cysteine <=> Pantetheine 4'-phosphate + CO2 (R03269, EC 4.1.1.36). Catalysed by phosphopantothenoylcysteine decarboxylase / phosphopantothenate---cysteine ligase: coaBC.
(4) Pantetheine 4'-phosphate <=> Dephospho-CoA. ATP + Pantetheine 4'-phosphate <=> Diphosphate + Dephospho-CoA (R03035, EC 2.7.7.3). Catalysed by pantetheine-phosphate adenylyltransferase: coaD (KP001_03990).
(5) Dephospho-CoA => CoA. ATP + Dephospho-CoA <=> ADP + CoA (R00130, EC 2.7.1.24). Catalysed by dephospho-CoA kinase: coaE (KP001_12890).

## Pantothenate biosynthesis, valine/L-aspartate => pantothenate (module M00119, partly present)
(1) L-Valine <=> 3-Methyl-2-oxobutanoic acid. L-Valine + 2-Oxoglutarate <=> 3-Methyl-2-oxobutanoic acid + L-Glutamate (R01214, EC 2.6.1.42). Catalysed by branched-chain amino acid aminotransferase: KP001_13360.
(2) 3-Methyl-2-oxobutanoic acid => 2-Dehydropantoate. 5,10-Methylenetetrahydrofolate + 3-Methyl-2-oxobutanoic acid + H2O <=> Tetrahydrofolate + 2-Dehydropantoate (R01226, EC 2.1.2.11). Catalysed by 3-methyl-2-oxobutanoate hydroxymethyltransferase: panB (KP001_09975).
(3) 2-Dehydropantoate <=> (R)-Pantoate. Reaction R02472. No gene is listed for this step.
(4) New starting compound: L-Aspartate => beta-Alanine. L-Aspartate <=> beta-Alanine + CO2 (R00489, EC 4.1.1.11). Catalysed by aspartate 1-decarboxylase: KP001_09965.
(5) (R)-Pantoate + beta-Alanine => Pantothenate. ATP + (R)-Pantoate + beta-Alanine <=> AMP + Diphosphate + Pantothenate (R02473, EC 6.3.2.1). Catalysed by pantoate--beta-alanine ligase: panC (KP001_09970).

## Further reactions
* Pantetheine 4'-phosphate <=> Dephospho-CoA. Dephospho-CoA + H2O <=> Pantetheine 4'-phosphate + AMP (R03036, EC 3.6.1.9). Catalysed by nucleoside triphosphate diphosphatase: mazG (KP001_11565).
* CoA + Apo-[acyl-carrier protein] => Acyl-carrier protein + Adenosine 3',5'-bisphosphate. CoA + Apo-[acyl-carrier protein] <=> Adenosine 3',5'-bisphosphate + Acyl-carrier protein (R01625, EC 2.7.8.7, 2.7.8.-). Catalysed by holo-[acyl-carrier protein] synthase: KP001_00715; 4'-phosphopantetheinyl transferase: KP001_05700.
* Acyl-carrier protein => Pantetheine 4'-phosphate + Apo-[acyl-carrier protein]. Acyl-carrier protein + H2O <=> Pantetheine 4'-phosphate + Apo-[acyl-carrier protein] (R01623, EC 3.1.4.14). Catalysed by acyl carrier protein phosphodiesterase: KP001_06010.
* Pyruvate => (S)-2-Acetolactate. (S)-2-Acetolactate + CO2 <=> 2 Pyruvate (R00226, EC 2.2.1.6). Catalysed by acetolactate synthase I/II/III large subunit: ilvB (KP001_08380); acetolactate synthase I/III small subunit: ilvN (KP001_08375).
* (S)-2-Acetolactate => (R)-2,3-Dihydroxy-3-methylbutanoate. (R)-2,3-Dihydroxy-3-methylbutanoate + NADP+ <=> (S)-2-Acetolactate + NADPH + H+ (R04439, EC 1.1.1.86). Catalysed by ketol-acid reductoisomerase: ilvC (KP001_08440).
* Pantetheine => Pantetheine 4'-phosphate. ATP + Pantetheine <=> ADP + Pantetheine 4'-phosphate (R02971, EC 2.7.1.33). Catalysed by type III pantothenate kinase: KP001_04655.
* N-((R)-Pantothenoyl)-L-cysteine => (R)-4'-Phosphopantothenoyl-L-cysteine. ATP + N-((R)-Pantothenoyl)-L-cysteine <=> ADP + (R)-4'-Phosphopantothenoyl-L-cysteine (R04391, EC 2.7.1.33). Catalysed by type III pantothenate kinase: KP001_04655.

## Modules complete in this genome
* Coenzyme A biosynthesis, pantothenate => CoA (M00120)
